AGORA2 Hafnia alvei HUMV 5920: Pyrimidine catabolism
Organism: Hafnia alvei HUMV 5920
12 reactions and 7 genes.
Reactions are grouped by the subsystem they have in other AGORA2 strains.

1. Cytosine Deaminase (CSND), EC 3.5.4.1
   cytosine + H2O + H+ => Ammonium + uracil  (cytoplasm)
   Genes: Hafnia_alvei_HUMV_5920__.RAST.CDS.1689
   Rhea 20608; KEGG R00974; MetaNetX MNXR96927

2. Pyrimidine-Nucleoside Phosphorylase (Uracil) (PYNP2r), EC 2.4.2.2, 2.4.2.3
   phosphate + Uridine <=> alpha-D-Ribose 1-phosphate + uracil  (cytoplasm)
   Genes: Hafnia_alvei_HUMV_5920__.RAST.CDS.1132
   Rhea 24391; KEGG R01876; MetaNetX MNXR103377

3. DUTP Diphosphatase (DUTPDP), EC 3.6.1.-, 3.6.1.23, 3.6.1.9
   dUTP + H2O => dUMP + H+ + Diphosphate  (cytoplasm)
   Genes: Hafnia_alvei_HUMV_5920__.RAST.CDS.1303
   Rhea 10251; KEGG R02100; MetaNetX MNXR97822

4. 5-Nucleotidase (dUMP) (NTD1), EC 3.1.3.5, 3.1.3.89
   dUMP + H2O => Deoxyuridine + phosphate  (cytoplasm)
   Genes: Hafnia_alvei_HUMV_5920__.RAST.CDS.255 or Hafnia_alvei_HUMV_5920__.RAST.CDS.630
   Rhea 29358; KEGG R02102; MetaNetX MNXR102028

5. 5-Methylcytosine aminohydrolase (MCSNAH1r), EC 3.5.4.1
   5-Methylcytosine + H2O + H+ => Ammonium + Thymine  (cytoplasm)
   Genes: Hafnia_alvei_HUMV_5920__.RAST.CDS.1689
   MetaNetX MNXR83288

6. Thymidine Phosphorylase (TMDPP), EC 2.4.2.2, 2.4.2.4
   phosphate + Thymidine <=> 2-Deoxy-D-ribose 1-phosphate + Thymine  (cytoplasm)
   Genes: Hafnia_alvei_HUMV_5920__.RAST.CDS.741
   KEGG R01570; MetaNetX MNXR104887

7. 5-Nucleotidase (UMP) (NTD2), EC 3.1.3.5
   H2O + UMP => phosphate + Uridine  (cytoplasm)
   Genes: Hafnia_alvei_HUMV_5920__.RAST.CDS.255
   Rhea 29362; KEGG R00963; MetaNetX MNXR102032

8. 5-Nucleotidase (dCMP) (NTD3), EC 3.1.3.5, 3.1.3.89
   dCMP + H2O => Deoxycytidine + phosphate  (cytoplasm)
   Genes: Hafnia_alvei_HUMV_5920__.RAST.CDS.255
   Rhea 29366; KEGG R01664; MetaNetX MNXR102033

9. Deoxycytidine Deaminase (DCYTD), EC 3.5.4.5
   Deoxycytidine + H2O + H+ => Deoxyuridine + Ammonium  (cytoplasm)
   Genes: Hafnia_alvei_HUMV_5920__.RAST.CDS.107
   Rhea 13436; KEGG R02485; MetaNetX MNXR97207

10. 5-Nucleotidase (CMP) (NTD4), EC 3.1.3.5, 3.1.3.91
   CMP + H2O => Cytidine + phosphate  (cytoplasm)
   Genes: Hafnia_alvei_HUMV_5920__.RAST.CDS.255
   Rhea 29370; KEGG R00511; MetaNetX MNXR102034

11. Cytidine Deaminase (CYTD), EC 3.5.4.5
   Cytidine + H2O + H+ => Ammonium + Uridine  (cytoplasm)
   Genes: Hafnia_alvei_HUMV_5920__.RAST.CDS.107
   Rhea 16072; KEGG R01878; MetaNetX MNXR97039

12. 5-Nucleotidase (dTMP) (NTD5), EC 3.1.3.35, 3.1.3.5, 3.1.3.89
   dTMP + H2O => phosphate + Thymidine  (cytoplasm)
   Genes: Hafnia_alvei_HUMV_5920__.RAST.CDS.255
   Rhea 11083; KEGG R01569; MetaNetX MNXR102035

Genes: Hafnia_alvei_HUMV_5920__.RAST.CDS.1689, Hafnia_alvei_HUMV_5920__.RAST.CDS.107, Hafnia_alvei_HUMV_5920__.RAST.CDS.1303, Hafnia_alvei_HUMV_5920__.RAST.CDS.255, Hafnia_alvei_HUMV_5920__.RAST.CDS.630, Hafnia_alvei_HUMV_5920__.RAST.CDS.1132, Hafnia_alvei_HUMV_5920__.RAST.CDS.741